Brevundimonas sp. PAMC22021

Carbohydrate-active enzymes of this genome, by CAZy family (locus or protein name [GenBank protein]).
Taxonomy ID: 2861285
Lineage: cellular organisms; Bacteria; Pseudomonadati; Pseudomonadota; Alphaproteobacteria; Caulobacterales; Caulobacteraceae; Brevundimonas; unclassified Brevundimonas
Glycoside Hydrolases (GH) in 33 proteins; GlycosylTransferases (GT) in 36 proteins; Polysaccharide Lyases (PL) in 5 proteins; Carbohydrate Esterases (CE) in 5 proteins; Carbohydrate-Binding Modules (CBM) in 4 proteins

GH1 (1): KY493_04850 [QYF87824.1]
GH3 (4): KY493_02680 (NagZ) [QYF87430.1]; KY493_06655 [QYF88139.1]; KY493_00735 [QYF88216.1]; KY493_06685 [QYF88145.1]
GH10 (2): KY493_13790 [QYF86857.1]; KY493_09315 [QYF86055.1]
GH13 (4): KY493_09010 [QYF86001.1]; KY493_07050 [QYF88207.1]; KY493_09005 [QYF86000.1]; KY493_04900 (TreY) [QYF87833.1]
GH15 (2): KY493_09035 [QYF86005.1]; KY493_13940 [QYF86883.1]
GH23 (4): KY493_00530 [QYF87048.1]; KY493_05955 [QYF88021.1]; KY493_11055 [QYF86366.1]; KY493_06510 [QYF88113.1]
GH24 (1): KY493_04425 [QYF87750.1]
GH28 (1): KY493_07035 [QYF88204.1]
GH43 (1): KY493_00840 [QYF87103.1]
GH43+CBM91 (1): KY493_00845 [QYF87104.1]
GH77 (1): KY493_04895 (MalQ) [QYF87832.1]
GH97 (1): KY493_09020 [QYF86003.1]
GH102 (1): KY493_12980 [QYF88405.1]
GH103 (1): KY493_08970 [QYF85993.1]
GH105 (1): KY493_07040 [QYF88205.1]
GH144 (1): KY493_06635 [QYF88136.1]
GH171 (1): KY493_04610 [QYF87779.1]
GH176 (1): KY493_01980 [QYF87304.1]
GHnc (1): KY493_08230 [QYF85860.1]
GT1 (2): KY493_01565 [QYF87231.1]; KY493_04465 [QYF87756.1]
GT2 (6): KY493_06735 [QYF88153.1]; KY493_13785 [QYF86856.1]; KY493_08830 (MdoH) [QYF85971.1]; KY493_05980 [QYF88293.1]; KY493_03900 [QYF87653.1]; KY493_06730 [QYF88152.1]
GT2+GT2 (1): KY493_11545 [QYF86454.1]
GT4 (12): KY493_11560 [QYF86457.1]; KY493_01000 [QYF87130.1]; KY493_03915 [QYF87656.1]; KY493_03910 [QYF87655.1]; KY493_11400 [QYF86425.1]; KY493_13925 [QYF86882.1]; KY493_04940 [QYF87841.1]; KY493_03020 [QYF87496.1]; KY493_05200 [QYF87886.1]; KY493_01985 [QYF87305.1]; KY493_04855 (GlF) (fragment) [QYF88277.1]; KY493_03890 [QYF87651.1]
GT4+GT4 (1): KY493_11490 [QYF86443.1]
GT5 (1): KY493_04870 (GlgA) [QYF87827.1]
GT19 (1): KY493_05440 (LpxB) [QYF88287.1]
GT25 (1): KY493_03025 [QYF87497.1]
GT26 (1): KY493_10740 [QYF86308.1]
GT28 (1): KY493_01935 (MurG) [QYF87297.1]
GT30 (1): KY493_02840 [QYF87462.1]
GT51 (3): KY493_12425 [QYF86612.1]; KY493_13465 (MtgA) [QYF86798.1]; KY493_04575 [QYF88272.1]
GT107+GT107 (1): KY493_09445 [QYF88351.1]
GT119 (2): KY493_04750 (RodA) [QYF87804.1]; KY493_01930 [QYF87296.1]
GTnc (2): KY493_04945 [QYF87842.1]; KY493_14335 [QYF86950.1]
PL10 (4): KY493_04290 [QYF87727.1]; KY493_03880 (PelA) [QYF88263.1]; KY493_00835 [QYF87102.1]; KY493_07045 (PelA) [QYF88206.1]
PL22 (1): KY493_07025 [QYF88202.1]
CE8 (1): KY493_07075 [QYF85648.1]
CE11 (1): KY493_02040 (LpxC) [QYF87315.1]
CE12 (1): KY493_06970 [QYF88193.1]
CE20 (1): KY493_08600 [QYF88331.1]
CEnc (1): KY493_03695 [QYF87616.1]
CBM48+GH13 (3): KY493_04890 (TreZ) [QYF87831.1]; KY493_04885 (GlgX) [QYF87830.1]; KY493_04880 (GlgB) [QYF87829.1]